Organism: Petunia axillaris
Source: MapMan bin assignment (PLAZA 5.0)

Genes assigned to this bin (1):
- Peaxi162Scf00016g00233

MapMan bin: Cell cycle organisation > DNA replication > preinitiation > MCM replicative DNA helicase complex > component MCM4
Identifier: 13.2.1.2.3
Parent bin: Cell cycle organisation > DNA replication > preinitiation > MCM replicative DNA helicase complex
